Pathway: Valine, leucine and isoleucine degradation - Luteibacter anthropi
KEGG pathway lanh00280
Organism: Luteibacter anthropi (Prokaryotes > Bacteria > other Gammaproteobacteria > Luteibacter)
Derived from the reference map by orthology, which does not show that the pathway is active here.
Class: Metabolism > Amino acid metabolism

[Leucine degradation, leucine => acetoacetate + acetyl-CoA (module M00036, complete in this genome)]
(1) L-Leucine <=> 4-Methyl-2-oxopentanoate. L-Leucine + 2-Oxoglutarate <=> 4-Methyl-2-oxopentanoate + L-Glutamate (R01090, EC 2.6.1.42). Catalysed by branched-chain amino acid aminotransferase: KR767_05525, KR767_10245.
(2) 4-Methyl-2-oxopentanoate + Enzyme N6-(lipoyl)lysine => [Dihydrolipoyllysine-residue (2-methylpropanoyl)transferase] S-(3-methylbutanoyl)dihydrolipoyllysine. 4-Methyl-2-oxopentanoate + Thiamin diphosphate <=> 3-Methyl-1-hydroxybutyl-ThPP + CO2 (R07601, EC 1.2.4.4). Catalysed by 2-oxoisovalerate dehydrogenase E1 component subunit alpha: pdhA (KR767_03090); 2-oxoisovalerate dehydrogenase E1 component subunit beta: KR767_03095; 2-oxoisovalerate dehydrogenase E1 component: KR767_13460. Then: 3-Methyl-1-hydroxybutyl-ThPP + Enzyme N6-(lipoyl)lysine <=> [Dihydrolipoyllysine-residue (2-methylpropanoyl)transferase] S-(3-methylbutanoyl)dihydrolipoyllysine + Thiamin diphosphate (R07602, EC 1.2.4.4). Catalysed by 2-oxoisovalerate dehydrogenase E1 component subunit alpha: pdhA; 2-oxoisovalerate dehydrogenase E1 component subunit beta: KR767_03095; 2-oxoisovalerate dehydrogenase E1 component: KR767_13460.
(3) [Dihydrolipoyllysine-residue (2-methylpropanoyl)transferase] S-(3-methylbutanoyl)dihydrolipoyllysine => 3-Methylbutanoyl-CoA + Enzyme N6-(dihydrolipoyl)lysine. 3-Methylbutanoyl-CoA + Enzyme N6-(dihydrolipoyl)lysine <=> CoA + [Dihydrolipoyllysine-residue (2-methylpropanoyl)transferase] S-(3-methylbutanoyl)dihydrolipoyllysine (R04097, EC 2.3.1.168). Catalysed by 2-oxoisovalerate dehydrogenase E2 component (dihydrolipoyl transacylase): KR767_03100.
(4) Enzyme N6-(dihydrolipoyl)lysine => Enzyme N6-(lipoyl)lysine. Enzyme N6-(dihydrolipoyl)lysine + NAD+ <=> Enzyme N6-(lipoyl)lysine + NADH + H+ (R07618, EC 1.8.1.4). Catalysed by dihydrolipoyl dehydrogenase: lpdA (KR767_03815), lpdA (KR767_20825).
(5) From the product of step 3: 3-Methylbutanoyl-CoA => 3-Methylcrotonyl-CoA. 3-Methylbutanoyl-CoA + FAD <=> 3-Methylcrotonyl-CoA + FADH2 (R04095, EC 1.3.8.4). Catalysed by isovaleryl-CoA dehydrogenase: KR767_20680.
(6) 3-Methylcrotonyl-CoA => 3-Methylglutaconyl-CoA. ATP + 3-Methylcrotonyl-CoA + HCO3- <=> ADP + Orthophosphate + 3-Methylglutaconyl-CoA (R04138, EC 6.4.1.4). Catalysed by 3-methylcrotonyl-CoA carboxylase alpha subunit: KR767_14585; 3-methylcrotonyl-CoA carboxylase beta subunit: KR767_20700.
(7) 3-Methylglutaconyl-CoA <=> (S)-3-Hydroxy-3-methylglutaryl-CoA. (S)-3-Hydroxy-3-methylglutaryl-CoA <=> 3-Methylglutaconyl-CoA + H2O (R02085, EC 4.2.1.18). Catalysed by methylglutaconyl-CoA hydratase: KR767_19235.
(8) (S)-3-Hydroxy-3-methylglutaryl-CoA => Acetoacetate. (S)-3-Hydroxy-3-methylglutaryl-CoA <=> Acetyl-CoA + Acetoacetate (R01360, EC 4.1.3.4). Catalysed by hydroxymethylglutaryl-CoA lyase: KR767_14580.

[Further reactions]
  L-Leucine <=> 4-Methyl-2-oxopentanoate. L-Leucine + H2O + NAD+ <=> 4-Methyl-2-oxopentanoate + Ammonia + NADH + H+ (R01088, EC 1.4.1.9). Catalysed by leucine dehydrogenase: KR767_20660.
  3-Methyl-2-oxobutanoic acid + Thiamin diphosphate => 2-Methyl-1-hydroxypropyl-ThPP. 3-Methyl-2-oxobutanoic acid + Thiamin diphosphate <=> 2-Methyl-1-hydroxypropyl-ThPP + CO2 (R07599, EC 1.2.4.4). Catalysed by 2-oxoisovalerate dehydrogenase E1 component subunit alpha: pdhA; 2-oxoisovalerate dehydrogenase E1 component subunit beta: KR767_03095; 2-oxoisovalerate dehydrogenase E1 component: KR767_13460.
  2-Methyl-1-hydroxypropyl-ThPP + Enzyme N6-(lipoyl)lysine <=> [Dihydrolipoyllysine-residue (2-methylpropanoyl)transferase] S-(2-methylpropanoyl)dihydrolipoyllysine + Thiamin diphosphate (R07600, EC 1.2.4.4). Catalysed by 2-oxoisovalerate dehydrogenase E1 component subunit alpha: pdhA; 2-oxoisovalerate dehydrogenase E1 component subunit beta: KR767_03095; 2-oxoisovalerate dehydrogenase E1 component: KR767_13460.
  (S)-3-Methyl-2-oxopentanoic acid + Thiamin diphosphate => 2-Methyl-1-hydroxybutyl-ThPP. (S)-3-Methyl-2-oxopentanoic acid + Thiamin diphosphate <=> 2-Methyl-1-hydroxybutyl-ThPP + CO2 (R07603, EC 1.2.4.4). Catalysed by 2-oxoisovalerate dehydrogenase E1 component subunit alpha: pdhA; 2-oxoisovalerate dehydrogenase E1 component subunit beta: KR767_03095; 2-oxoisovalerate dehydrogenase E1 component: KR767_13460.
  Enzyme N6-(lipoyl)lysine + 2-Methyl-1-hydroxybutyl-ThPP => [Dihydrolipoyllysine-residue (2-methylpropanoyl)transferase] S-(2-methylbutanoyl)dihydrolipoyllysine + Thiamin diphosphate. 2-Methyl-1-hydroxybutyl-ThPP + Enzyme N6-(lipoyl)lysine <=> [Dihydrolipoyllysine-residue (2-methylpropanoyl)transferase] S-(2-methylbutanoyl)dihydrolipoyllysine + Thiamin diphosphate (R07604, EC 1.2.4.4). Catalysed by 2-oxoisovalerate dehydrogenase E1 component subunit alpha: pdhA; 2-oxoisovalerate dehydrogenase E1 component subunit beta: KR767_03095; 2-oxoisovalerate dehydrogenase E1 component: KR767_13460.
  [Dihydrolipoyllysine-residue (2-methylpropanoyl)transferase] S-(2-methylbutanoyl)dihydrolipoyllysine => (S)-2-Methylbutanoyl-CoA + Enzyme N6-(dihydrolipoyl)lysine. (S)-2-Methylbutanoyl-CoA + Enzyme N6-(dihydrolipoyl)lysine <=> CoA + [Dihydrolipoyllysine-residue (2-methylpropanoyl)transferase] S-(2-methylbutanoyl)dihydrolipoyllysine (R03174, EC 2.3.1.168). Catalysed by 2-oxoisovalerate dehydrogenase E2 component (dihydrolipoyl transacylase): KR767_03100.
  2-Methylbut-2-enoyl-CoA => (2S,3S)-3-Hydroxy-2-methylbutanoyl-CoA. (2S,3S)-3-Hydroxy-2-methylbutanoyl-CoA <=> 2-Methylbut-2-enoyl-CoA + H2O (R04204, EC 4.2.1.17). Catalysed by 3-hydroxyacyl-CoA dehydrogenase / enoyl-CoA hydratase / 3-hydroxybutyryl-CoA epimerase: KR767_19875.
  (2S,3S)-3-Hydroxy-2-methylbutanoyl-CoA <=> 2-Methylacetoacetyl-CoA. (2S,3S)-3-Hydroxy-2-methylbutanoyl-CoA + NAD+ <=> 2-Methylacetoacetyl-CoA + NADH + H+ (R04203, EC 1.1.1.35). Catalysed by 3-hydroxyacyl-CoA dehydrogenase / enoyl-CoA hydratase / 3-hydroxybutyryl-CoA epimerase: KR767_19875.
  2-Methylacetoacetyl-CoA => Propanoyl-CoA + Acetyl-CoA. Propanoyl-CoA + Acetyl-CoA <=> CoA + 2-Methylacetoacetyl-CoA (R00927, EC 2.3.1.16). Catalysed by acetyl-CoA acyltransferase: KR767_17910.
  Acetyl-CoA <=> Acetoacetyl-CoA. 2 Acetyl-CoA <=> CoA + Acetoacetyl-CoA (R00238, EC 2.3.1.16, 2.3.1.9). Catalysed by acetyl-CoA C-acetyltransferase: KR767_05930, KR767_20690; acetyl-CoA acyltransferase: KR767_17910.
  [Dihydrolipoyllysine-residue (2-methylpropanoyl)transferase] S-(2-methylpropanoyl)dihydrolipoyllysine => 2-Methylpropanoyl-CoA + Enzyme N6-(dihydrolipoyl)lysine. 2-Methylpropanoyl-CoA + Enzyme N6-(dihydrolipoyl)lysine <=> CoA + [Dihydrolipoyllysine-residue (2-methylpropanoyl)transferase] S-(2-methylpropanoyl)dihydrolipoyllysine (R02662, EC 2.3.1.168). Catalysed by 2-oxoisovalerate dehydrogenase E2 component (dihydrolipoyl transacylase): KR767_03100.
  2-Methylprop-2-enoyl-CoA => (S)-3-Hydroxyisobutyryl-CoA. 2-Methylprop-2-enoyl-CoA + H2O <=> (S)-3-Hydroxyisobutyryl-CoA (R04224, EC 4.2.1.17). Catalysed by 3-hydroxyacyl-CoA dehydrogenase / enoyl-CoA hydratase / 3-hydroxybutyryl-CoA epimerase: KR767_19875.
  (S)-3-Hydroxyisobutyrate <=> (S)-Methylmalonate semialdehyde. (S)-3-Hydroxyisobutyrate + NAD+ <=> (S)-Methylmalonate semialdehyde + NADH + H+ (R05066, EC 1.1.1.31). Catalysed by 3-hydroxyisobutyrate dehydrogenase: KR767_05880, mmsB (KR767_16250).
  (S)-Methylmalonate semialdehyde => Methylmalonate. (S)-Methylmalonate semialdehyde + NAD+ + H2O <=> Methylmalonate + NADH + H+ (R03869, EC 1.2.1.3). Catalysed by aldehyde dehydrogenase (NAD+): KR767_20620.
  3-Methylcrotonyl-CoA <=> 3-Hydroxyisovaleryl-CoA. 3-Hydroxyisovaleryl-CoA <=> 3-Methylcrotonyl-CoA + H2O (R04137, EC 4.2.1.17). Catalysed by 3-hydroxyacyl-CoA dehydrogenase / enoyl-CoA hydratase / 3-hydroxybutyryl-CoA epimerase: KR767_19875.
  Acetoacetate <=> Acetoacetyl-CoA. Succinyl-CoA + Acetoacetate <=> Succinate + Acetoacetyl-CoA (R00410, EC 2.8.3.5). Catalysed by 3-oxoacid CoA-transferase subunit A: KR767_18495; 3-oxoacid CoA-transferase subunit B: KR767_18500.
  L-Valine <=> 3-Methyl-2-oxobutanoic acid. L-Valine + 2-Oxoglutarate <=> 3-Methyl-2-oxobutanoic acid + L-Glutamate (R01214, EC 2.6.1.42). Catalysed by branched-chain amino acid aminotransferase: KR767_05525, KR767_10245.
  L-Valine <=> 3-Methyl-2-oxobutanoic acid. L-Valine + H2O + NAD+ <=> 3-Methyl-2-oxobutanoic acid + Ammonia + NADH + H+ (R01434, EC 1.4.1.9). Catalysed by leucine dehydrogenase: KR767_20660.
  2-Methyl-3-oxopropanoate => Propanoyl-CoA. 2-Methyl-3-oxopropanoate + CoA + NAD+ <=> Propanoyl-CoA + CO2 + NADH + H+ (R00922, EC 1.2.1.27). Catalysed by malonate-semialdehyde dehydrogenase (acetylating) / methylmalonate-semialdehyde dehydrogenase: KR767_03465, KR767_16230.
  L-Isoleucine <=> (S)-3-Methyl-2-oxopentanoic acid. L-Isoleucine + 2-Oxoglutarate <=> (S)-3-Methyl-2-oxopentanoic acid + L-Glutamate (R02199, EC 2.6.1.42). Catalysed by branched-chain amino acid aminotransferase: KR767_05525, KR767_10245.
  L-3-Aminoisobutanoate <=> (S)-Methylmalonate semialdehyde. L-3-Aminoisobutanoate + 2-Oxoglutarate <=> (S)-Methylmalonate semialdehyde + L-Glutamate (R04188, EC 2.6.1.22). Catalysed by 4-aminobutyrate aminotransferase / (S)-3-amino-2-methylpropionate transaminase / 5-aminovalerate transaminase: KR767_11720.

[Modules complete in this genome]
  Leucine degradation, leucine => acetoacetate + acetyl-CoA (M00036)
